Unassigned in Staphylococcus epidermidis NIHLM039
Subsystem of AGORA2 Staphylococcus epidermidis NIHLM039, a genome-scale metabolic model of Staphylococcus epidermidis NIHLM039, version 2.01. It holds 4 reactions and 7 genes.

1. Oxaloacetate Decarboxylase (OAADC), EC 1.1.1.38, 1.1.1.40, 4.1.1.-, 4.1.1.3
   H+ + Oxaloacetate => CO2 + Pyruvate  (cytosol)
   Genes: HMPREF9985_RS04475 or mvaD [WP_001832151.1]

2. ATP:(R)-Glycerate 3-Phosphotransferase Ec:2.7.1.31 (r0339)
   ATP + D-glycerate => 3-Phospho-D-glycerate + ADP + H+  (cytosol)
   Genes: WP_002470186.1 or HMPREF9985_RS05215 or WP_002470484.1 or HMPREF9985_RS02920

3. Isocitrate:NADP+ Oxidoreductase (Decarboxylating) Ec:1.1.1.42 (r0422)
   Isocitrate + NADP+ <=> oxalatosuccinate(3-) + H+ + NADPH  (cytosol)
   Genes: HMPREF9985_RS09195

4. Oxalosuccinate:NADP+ Oxidoreductase (Decarboxylating) Ec:1.1.1.42 (r0082)
   oxalatosuccinate(3-) + H+ => 2-Oxoglutarate + CO2  (cytosol)
   Genes: HMPREF9985_RS09195

Genes: HMPREF9985_RS04475, mvaD, HMPREF9985_RS09195, WP_002470186.1, HMPREF9985_RS05215, WP_002470484.1, HMPREF9985_RS02920